Organism: Allorhodopirellula solitaria. Proteins placed by automatic annotation (unreviewed entries).

Sub-pathway: XMP from IMP
Step 1 of 1: IMP dehydrogenase (EC 1.1.1.205). Genes: guaB_2 (CA85_19490, A0A5C5XXK9)
  IMP + NAD(+) + H2O = XMP + NADH + H(+) [RHEA:11708]

Pathway: XMP biosynthesis via de novo pathway (purine metabolism) in Allorhodopirellula solitaria.
